5-phospho-alpha-D-ribose 1-diphosphate biosynthesis in Protaetiibacter intestinalis

Class: Metabolic intermediate biosynthesis. Proteins placed by automatic annotation (unreviewed entries).

Sub-pathway: 5-phospho-alpha-D-ribose 1-diphosphate from D-ribose 5-phosphate (route I)
Step 1 of 1: ribose-phosphate diphosphokinase (EC 2.7.6.1). Genes: prs (D7I47_09020, A0A387BB98)
  D-ribose 5-phosphate + ATP = 5-phospho-alpha-D-ribose 1-diphosphate + AMP + H(+) [RHEA:15609]
